Organism: Streptosporangium subroseum. Proteins placed by automatic annotation (unreviewed entries).

Sub-pathway: 7,8-diaminononanoate from 8-amino-7-oxononanoate (SAM route)
Step 1 of 1: adenosylmethionine--8-amino-7-oxononanoate transaminase (EC 2.6.1.62). Genes: bioA (SAMN05216276_10744, A0A239NXS2)
  (8S)-8-amino-7-oxononanoate + S-adenosyl-L-methionine = S-adenosyl-4-methylsulfanyl-2-oxobutanoate + (7R,8S)-7,8-diammoniononanoate [RHEA:16861]

Sub-pathway: biotin from 7,8-diaminononanoate
Step 1 of 2: dethiobiotin synthase (EC 6.3.3.3). Genes: bioD (SAMN05216276_109232, A0A239P6T0)
  (7R,8S)-7,8-diammoniononanoate + CO2 + ATP = (4R,5S)-dethiobiotin + ADP + phosphate + 3 H(+) [RHEA:15805]
Step 2 of 2: biotin synthase (EC 2.8.1.6). Genes: bioB (SAMN05216276_109233, A0A239P6E5)
  (4R,5S)-dethiobiotin + (sulfur carrier)-SH + 2 reduced [2Fe-2S]-[ferredoxin] + 2 S-adenosyl-L-methionine = (sulfur carrier)-H + biotin + 2 5'-deoxyadenosine + 2 L-methionine + 2 oxidized [2Fe-2S]-[ferredoxin] [RHEA:22060]

Pathway: biotin biosynthesis (cofactor biosynthesis) in Streptosporangium subroseum.
